FMN biosynthesis in Melghirimyces profundicolus

Class: Cofactor biosynthesis. Proteins placed by automatic annotation (unreviewed entries).

Sub-pathway: FMN from riboflavin (ATP route)
Step 1 of 1: riboflavin kinase (EC 2.7.1.26); FAD synthase (EC 2.7.7.2). Genes: C8P63_11526 (A0A2T6BRD2)
  riboflavin + ATP = FMN + ADP + H(+) [RHEA:14357]
  FMN + ATP + H(+) = FAD + diphosphate [RHEA:17237]
